L-tyrosine biosynthesis in Alteromonas confluentis

Class: Amino-acid biosynthesis. Proteins placed by automatic annotation (unreviewed entries).

Other members. Genes: tyrA (BFC18_18770, A0A1E7Z7D7)
